Molybdopterin biosynthesis in Parahoeflea halophila

Class: Cofactor biosynthesis. Proteins placed by automatic annotation (unreviewed entries).

Member: molybdopterin synthase (EC 2.8.1.12). Genes: SAMN05877838_2302 (A0A286IB84)
  2 [molybdopterin-synthase sulfur-carrier protein]-C-terminal-Gly-aminoethanethioate + cyclic pyranopterin phosphate + H2O = molybdopterin + 2 [molybdopterin-synthase sulfur-carrier protein]-C-terminal Gly-Gly + 2 H(+) [RHEA:26333]
Member: molybdopterin adenylyltransferase (EC 2.7.7.75). Genes: SAMN05877838_2523 (A0A286IC21)
  molybdopterin + ATP + H(+) = adenylyl-molybdopterin + diphosphate [RHEA:31331]
Member: molybdopterin molybdotransferase (EC 2.10.1.1). Genes: SAMN05877838_3345 (A0A286IEB9), SAMN05877838_3659 (A0A286IF06)
  adenylyl-molybdopterin + molybdate = Mo-molybdopterin + AMP + H(+) [RHEA:35047]
Member: GTP 3',8-cyclase (EC 4.1.99.22). Genes: moaA (SAMN05877838_0380, A0A286HLL2)
  GTP + AH2 + S-adenosyl-L-methionine = (8S)-3',8-cyclo-7,8-dihydroguanosine 5'-triphosphate + 5'-deoxyadenosine + L-methionine + A + H(+) [RHEA:49576]
Member: cyclic pyranopterin monophosphate synthase (EC 4.6.1.17). Genes: moaC (SAMN05877838_3660, A0A286IHA8)
  (8S)-3',8-cyclo-7,8-dihydroguanosine 5'-triphosphate = cyclic pyranopterin phosphate + diphosphate [RHEA:49580]
